# RNA processing > RNA surveillance > exosome complex > associated co-factor activities > Nuclear Exosome Targeting (NEXT) activation complex > component ZCCHC8

Organism: Solanum lycopersicum
Source: MapMan bin assignment (PLAZA 5.0)

Genes assigned to this bin (1):
- LOC101255771 (uncharacterized LOC101255771)

Identifier: 16.4.1.2.3.3
Parent bin: RNA processing > RNA surveillance > exosome complex > associated co-factor activities > Nuclear Exosome Targeting (NEXT) activation complex
